Aromatic amino acid biosynthesis in Vicingaceae bacterium

Genome GCA_030584125.1 (Bacteroidota); 10 of 23 orthologous groups present.

- AroGA, 3-deoxy-D-arabino-heptulosonate 7-phosphate (DAHP) synthase (COG2876; EC 2.5.1.54): QY303_07355 (WKZ73966.1, 333 aa), QY303_14070 (WKZ75263.1, 363 aa)
- AroB, 3-dehydroquinate synthetase (COG0337; EC 4.2.3.4): QY303_11350 (WKZ74733.1, 363 aa)
- AroQ, 3-dehydroquinate dehydratase (COG0757; EC 4.2.1.10): QY303_05855 (WKZ76419.1, 143 aa)
- AroE, Shikimate 5-dehydrogenase (COG0169; EC 1.1.1.25): QY303_08080 (WKZ74103.1, 245 aa)
- AroK, Shikimate kinase (COG0703; EC 2.7.1.71): QY303_07605 (WKZ74016.1, 173 aa)
- AroA, 5-enolpyruvylshikimate-3-phosphate synthase (COG0128; EC 2.5.1.19): QY303_11355 (WKZ74734.1, 410 aa)
- AroC, Chorismate synthase (COG0082; EC 4.2.3.5): QY303_07045 (WKZ76652.1, 360 aa)
- PheA, Chorismate mutase (COG1605; EC 5.4.99.5): QY303_14070 (WKZ75263.1, 363 aa)
- TrpE, Anthranilate/para-aminobenzoate synthases component I (COG0147): QY303_10620 (WKZ74594.1, 379 aa)
- PabA, Anthranilate/para-aminobenzoate synthase component II (glutamine amidotransferase) (COG0512): QY303_12615 (WKZ74978.1, 189 aa)
Not found in this genome: AroG1 (COG0722), AroG2 (COG3200), AroD (COG0710), AroK2 (COG1685), AroH (COG4401), PheA2 (COG0077), TyrA (COG0287), TrpD (COG0547), TrpF (COG0135), TrpC (COG0134), TrpA (COG0159), TrpB (COG0133), TrpB2 (COG1350)
